L-ornithine biosynthesis II

Organism: Zea mays CML69
Source: MaizeGDB_E2P2_CML69 E2P2 pathway table (computationally predicted pathway/genome database)

Reactions in order:
1. NAD(P)H + 2-oxoglutarate + ammonium + H+ <=> NAD(P)+ + H2O + L-glutamate (EC 1.4.1.3; GLUTAMATE-DEHYDROGENASE-NADP+-RXN)
   enzyme: glutamate dehydrogenase [NAD(P)(+)], encoded by Zm00020ab061040, Zm00020ab435060
2. L-glutamate + ATP => γ-L-glutamyl 5-phosphate + ADP (EC 2.7.2.11; GLUTKIN-RXN)
   enzyme: glutamate 5-kinase, encoded by Zm00020ab139380, Zm00020ab185980, Zm00020ab293630, Zm00020ab352380, Zm00020ab372780
3. γ-L-glutamyl 5-phosphate + NADPH + H+ => L-glutamate 5-semialdehyde + phosphate + NADP+ (EC 1.2.1.41; GLUTSEMIALDEHYDROG-RXN)
   enzyme: glutamate-5-semialdehyde dehydrogenase, encoded by Zm00020ab139380, Zm00020ab185980, Zm00020ab293630, Zm00020ab352380, Zm00020ab372780
4. L-glutamate + L-glutamate 5-semialdehyde => L-ornithine + 2-oxoglutarate (EC 2.6.1.13; ORNITHINE-GLU-AMINOTRANSFERASE-RXN)
   enzyme: ornithine aminotransferase, encoded by Zm00020ab051180

Genes (8): Zm00020ab061040, Zm00020ab435060, Zm00020ab139380, Zm00020ab185980, Zm00020ab293630, Zm00020ab352380, Zm00020ab372780, Zm00020ab051180

Identifier: ARGININE-SYN4-PWY
Pathway class: L-Ornithine Biosynthesis
Evidence in the reference record: computational

Summary (from the reference record of this pathway):
General Background L-ornithine is an amino acid, but it is not a component of proteins nor is it coded for by DNA. In mammals, it plays a role in the urea cycle for the disposal of ammonia where it is synthesized from L-arginine by arginase 1. It is also a precursor of L-arginine synthesis in the urea cycle and nitric oxide biosynthesis II (mammals). The initial steps of ornithine biosynthesis in lower organisms proceeds either via N acetylated intermediates or the use of a dedicated carrier protein to protect the intermediates. This is presumed to prevent the spontaneous cyclization of glutamate derivatives, which leads to proline biosynthesis [PMID 12633501]. Indeed in mammals, L-glutamate-5-semialdehyde can spontaneously cyclize to (S)-1-pyrroline-5-carboxylate, an intermediate in L-proline biosynthesis I. In lower organisms that lack the nitric oxide biosynthesis II (mammals) and urea cycle, ornithine participates in the de novo biosynthesis of L-arginine. About this Pathway This pathway describes the de novo biosynthesis of L-ornithine from 2-oxoglutarate which occurs in the mitochondria. L-glutamate is formed from 2-oxoglutarate within the mitochondrial matrix by the mitochondrial glutamate dehydrogenases [PMID 8207021]. L-glutamate is then converted to L-glutamate-5-semialdehyde by mitochondrial δ-1-pyrroline-5-carboxylate synthase [PMID 8761662]. The conversion of L-glutamate-5-semialdehyde to L-ornithine occurs within the mitochondrial lumen by ornithine aminotransferase [PMID 2507357]. At this point, L-ornithine can enter either nitric oxide biosynthesis II (mammals) or urea cycle to synthesize L-arginine.
